UDP-alpha-D-glucuronate biosynthesis in Xenorhabdus stockiae

Class: Nucleotide-sugar biosynthesis. Proteins placed by automatic annotation (unreviewed entries).

Sub-pathway: UDP-alpha-D-glucuronate from UDP-alpha-D-glucose
Step 1 of 1: UDP-glucose 6-dehydrogenase (EC 1.1.1.22). Genes: Xsto_00619 (A0A2D0KUR3)
  UDP-alpha-D-glucose + 2 NAD(+) + H2O = UDP-alpha-D-glucuronate + 2 NADH + 3 H(+) [RHEA:23596]
